Oxidative phosphorylation in Chrysomya megacephala

Class: Energy metabolism. Proteins placed by automatic annotation (unreviewed entries).

Member: cytochrome-c oxidase (EC 7.1.1.9). Genes: COI (A4K9W5), A0A1W5PXZ3, COX1 (A0A876ESQ3)
  4 Fe(II)-[cytochrome c] + O2 + 8 H(+)(in) = 4 Fe(III)-[cytochrome c] + 2 H2O + 4 H(+)(out) [RHEA:11436]
